Organism: Nonomuraea deserti. Proteins placed by automatic annotation (unreviewed entries).

Other members. Genes: E1292_07920 (A0A4R4VWL8)

Pathway: phytoene biosynthesis (carotenoid biosynthesis) in Nonomuraea deserti.
